AGORA2 Treponema vincentii F0403: Vitamin B6 metabolism
Organism: Treponema vincentii F0403
3 reactions and 2 genes.

- H2O + O-Phospho-4-hydroxy-L-threonine -> 4-Hydroxy-L-threonine + phosphate in the cytosol. 4-Hydroxy-L-threonine synthase (EC 4.2.3.1), encoded by HMPREF1222_RS07140.
- D-Erythrose 4-phosphate + H2O + NAD+ <-> 4-Phospho-D-erythronate + 2 H+ + NADH in the cytosol. Erythrose 4-phosphate dehydrogenase (EC 1.2.1.72), encoded by gap.
- Glyceraldehyde 3-phosphate + L-glutamine + D-ribulose 5-phosphate(2-) -> L-glutamate + 3 H2O + H+ + phosphate + Pyridoxal 5-phosphate in the cytosol. Pyridoxine biosynthesis glutamine amidotransferase (EC 2.4.2.-), no gene assigned.

Genes: HMPREF1222_RS07140, gap